Selenocompound metabolism - Thermoplasma acidophilum
KEGG pathway tac00450
Organism: Thermoplasma acidophilum (Prokaryotes > Archaea > Thermoplasmatota > Thermoplasma)
Projected from a reference pathway through KEGG orthologs, so not all of it need apply to this organism.
Class: Metabolism > Metabolism of other amino acids

## Reactions
* L-Seryl-tRNA(Sec) + Selenophosphoric acid => L-Selenocysteinyl-tRNA(Sec). L-Seryl-tRNA(Sec) + Selenophosphoric acid <=> L-Selenocysteinyl-tRNA(Sec) + Orthophosphate (R08219, EC 2.9.1.1). Catalysed by L-seryl-tRNA(Ser) seleniumtransferase: hypothetical protein (Ta0673).
* Se-Methyl-L-selenocysteine => Methaneselenol. Se-Methyl-L-selenocysteine + H2O <=> Pyruvate + Ammonia + Methaneselenol (R09366, EC 4.4.1.1). Catalysed by cystathionine gamma-lyase: Ta0080.
* L-Selenocysteine => L-Selenocystathionine. O-Phosphorylhomoserine + L-Selenocysteine <=> L-Selenocystathionine + Orthophosphate (R04944, EC 2.5.1.48). Catalysed by cystathionine gamma-synthase: Ta0531.
* Selenohomocysteine => L-Selenomethionine. Selenohomocysteine + 5-Methyltetrahydropteroyltri-L-glutamate <=> L-Selenomethionine + Tetrahydropteroyltri-L-glutamate (R09365, EC 2.1.1.14). Catalysed by 5-methyltetrahydropteroyltriglutamate--homocysteine methyltransferase: Ta0977, Ta0978.
* L-Selenomethionine => Methaneselenol. L-Selenomethionine + H2O <=> Methaneselenol + Ammonia + 2-Oxobutanoate (R04770, EC 4.4.1.1). Catalysed by cystathionine gamma-lyase: Ta0080.
* L-Selenomethionine => Selenomethionyl-tRNA(Met). ATP + L-Selenomethionine + tRNA(Met) <=> AMP + Diphosphate + Selenomethionyl-tRNA(Met) (R04773, EC 6.1.1.10). Catalysed by methionyl-tRNA synthetase: probable methionyl-tRNA synthetase (Ta1162).
* L-Selenocysteine => L-Selenocystathionine. O-Succinyl-L-homoserine + L-Selenocysteine <=> L-Selenocystathionine + Succinate (R04946, EC 2.5.1.48). Catalysed by cystathionine gamma-synthase: Ta0531.
* Selenite => Hydrogen selenide. Hydrogen selenide + 3 NADP+ + 3 H2O <=> Selenite + 3 NADPH + 5 H+ (R03596, EC 1.8.1.9). Catalysed by thioredoxin reductase (NADPH): Ta0984.
* Methylselenic acid => Methaneselenol. 2 NADPH + 2 H+ + Methylselenic acid <=> 2 NADP+ + 2 H2O + Methaneselenol (R09372, EC 1.8.1.9). Catalysed by thioredoxin reductase (NADPH): Ta0984.
